Organism: Mycolicibacterium grossiae. Proteins placed by automatic annotation (unreviewed entries).

Sub-pathway: 2-amino-4-hydroxy-6-hydroxymethyl-7,8-dihydropteridine diphosphate from 7,8-dihydroneopterin triphosphate
Step 3 of 4: dihydroneopterin aldolase (EC 4.1.2.25); 7,8-dihydroneopterin oxygenase (EC 1.13.11.81). Genes: BEL07_10315 (A0A1E8Q5Q8)
  7,8-dihydroneopterin = 6-hydroxymethyl-7,8-dihydropterin + glycolaldehyde [RHEA:10540]
  7,8-dihydroneopterin + O2 = 7,8-dihydroxanthopterin + glycolaldehyde + formate + H(+) [RHEA:45332]
Step 4 of 4: 2-amino-4-hydroxy-6-hydroxymethyldihydropteridine diphosphokinase (EC 2.7.6.3). Genes: BEL07_10310 (A0A1E8Q5K9)
  6-hydroxymethyl-7,8-dihydropterin + ATP = (7,8-dihydropterin-6-yl)methyl diphosphate + AMP + H(+) [RHEA:11412]

Sub-pathway: 5,6,7,8-tetrahydrofolate from 7,8-dihydrofolate
Step 1 of 1: dihydrofolate reductase (EC 1.5.1.3). Genes: BEL07_11735 (A0A1E8Q692)
  (6S)-5,6,7,8-tetrahydrofolate + NADP(+) = 7,8-dihydrofolate + NADPH + H(+) [RHEA:15009]

Not placed at a step:
Other members. Genes: BEL07_19595 (A0A1E8Q0J0)

Pathway: tetrahydrofolate biosynthesis (cofactor biosynthesis) in Mycolicibacterium grossiae.
